Steroid biosynthesis in Elizabethkingia occulta
Subsystem of 1867263.3 (emmamglass/ProbioticsAndWomensHealth), a genome-scale metabolic model of Elizabethkingia occulta. It holds 4 reactions and 3 genes.
The model file names no subsystems; reactions are grouped by the subsystem or pathway that their identifiers have in BiGG, VMH, KEGG or MetaCyc, so a group may be only a fragment of its pathway.
The model names genes by KEGG entries, such as een:BBD30_02595. These are probably homologs, not this organism's own genes.

- Episterol + NADP ⇌ 5-Dehydroepisterol + NADPH + H+ in the cytosol. 5alpha-cholest-7-en-3beta-ol, NAD(P)H:oxygen 5-oxidoreductase (EC 1.14.21.6), encoded by een:BBD30_02595 or hch:HCH_01597 or hhy:Halhy_6584.
- Episterol ⇌ 2 H+ + 5-Dehydroepisterol in the cytosol. R07491 (EC 1.14.21.6, 1.3.3.-), encoded by een:BBD30_02595 or hch:HCH_01597 or hhy:Halhy_6584.
- delta7-Avenasterol ⇌ 5-Dehydroavenasterol + 2 H+ in the cytosol. rxn07317 (EC 1.14.21.6), encoded by een:BBD30_02595 or hch:HCH_01597 or hhy:Halhy_6584.
- Lathosterol + NADPH + O2 + H+ → Provitamin D3 + 2 H2O + NADP in the cytosol. Delta7-Sterol-C5(6)-Desaturase (EC 1.14.21.6), encoded by een:BBD30_02595 or hch:HCH_01597 or hhy:Halhy_6584.